Glycerolipid metabolism in Ogataea polymorpha (part 2 of 3)
Subsystem of MERGEMODELS (hanpo-GEM), a genome-scale metabolic model of Ogataea polymorpha. It holds 327 reactions and 37 genes.

101. PE (1-16:1, 2-16:1) diacylglycerol (1-16:1, 2-18:1) acyltransferase, ER membrane, EC 2.3.1.158
   diglyceride (1-16:1, 2-18:1) + phosphatidylethanolamine (1-16:1, 2-16:1) ⇌ triglyceride (1-16:1, 2-18:1, 3-16:1) + 1-acylglycerophosphoethanolamine (16:1)  (endoplasmic reticulum membrane)
   Genes: Hanpo2_86309
   Note: Included by getModelFromHomology

102. PE (1-18:0, 2-16:1) diacylglycerol (1-16:1, 2-18:1) acyltransferase, ER membrane, EC 2.3.1.158
   diglyceride (1-16:1, 2-18:1) + phosphatidylethanolamine (1-18:0, 2-16:1) ⇌ triglyceride (1-16:1, 2-18:1, 3-16:1) + 1-acylglycerophosphoethanolamine (18:0)  (endoplasmic reticulum membrane)
   Genes: Hanpo2_86309
   Note: Included by getModelFromHomology

103. PE (1-18:1, 2-16:1) diacylglycerol (1-16:1, 2-18:1) acyltransferase, ER membrane, EC 2.3.1.158
   diglyceride (1-16:1, 2-18:1) + phosphatidylethanolamine (1-18:1, 2-16:1) ⇌ triglyceride (1-16:1, 2-18:1, 3-16:1) + 1-acylglycerophosphoethanolamine (18:1)  (endoplasmic reticulum membrane)
   Genes: Hanpo2_86309
   Note: Included by getModelFromHomology

104. PC (1-16:0, 2-16:1) diacylglycerol (1-16:1, 2-18:1) acyltransferase, ER membrane, EC 2.3.1.158
   diglyceride (1-16:1, 2-18:1) + phosphatidylcholine (1-16:0, 2-16:1) ⇌ triglyceride (1-16:1, 2-18:1, 3-16:1) + 1-acylglycerophosphocholine (16:0)  (endoplasmic reticulum membrane)
   Genes: Hanpo2_86309
   Note: Included by getModelFromHomology

105. PC (1-16:1, 2-16:1) diacylglycerol (1-16:1, 2-18:1) acyltransferase, ER membrane, EC 2.3.1.158
   diglyceride (1-16:1, 2-18:1) + phosphatidylcholine (1-16:1, 2-16:1) ⇌ triglyceride (1-16:1, 2-18:1, 3-16:1) + 1-acylglycerophosphocholine (16:1)  (endoplasmic reticulum membrane)
   Genes: Hanpo2_86309
   Note: Included by getModelFromHomology

106. PC (1-18:1, 2-16:1) diacylglycerol (1-16:1, 2-18:1) acyltransferase, ER membrane, EC 2.3.1.158
   diglyceride (1-16:1, 2-18:1) + phosphatidylcholine (1-18:1, 2-16:1) ⇌ triglyceride (1-16:1, 2-18:1, 3-16:1) + 1-acylglycerophosphocholine (18:1)  (endoplasmic reticulum membrane)
   Genes: Hanpo2_86309
   Note: Included by getModelFromHomology

107. PC (1-18:1, 2-18:1) diacylglycerol (1-16:1, 2-18:1) acyltransferase, ER membrane, EC 2.3.1.158
   diglyceride (1-16:1, 2-18:1) + phosphatidylcholine (1-18:1, 2-18:1) ⇌ triglyceride (1-16:1, 2-18:1, 3-18:1) + 1-acylglycerophosphocholine (18:1)  (endoplasmic reticulum membrane)
   Genes: Hanpo2_86309
   Note: Included by getModelFromHomology

108. PE (1-16:0, 2-18:1) diacylglycerol (1-16:1, 2-18:1) acyltransferase, ER membrane, EC 2.3.1.158
   diglyceride (1-16:1, 2-18:1) + phosphatidylethanolamine (1-16:0, 2-18:1) ⇌ triglyceride (1-16:1, 2-18:1, 3-18:1) + 1-acylglycerophosphoethanolamine (16:0)  (endoplasmic reticulum membrane)
   Genes: Hanpo2_86309
   Note: Included by getModelFromHomology

109. PE (1-16:1, 2-18:1) diacylglycerol (1-16:1, 2-18:1) acyltransferase, ER membrane, EC 2.3.1.158
   diglyceride (1-16:1, 2-18:1) + phosphatidylethanolamine (1-16:1, 2-18:1) ⇌ triglyceride (1-16:1, 2-18:1, 3-18:1) + 1-acylglycerophosphoethanolamine (16:1)  (endoplasmic reticulum membrane)
   Genes: Hanpo2_86309
   Note: Included by getModelFromHomology

110. PE (1-18:0, 2-18:1) diacylglycerol (1-16:1, 2-18:1) acyltransferase, ER membrane, EC 2.3.1.158
   diglyceride (1-16:1, 2-18:1) + phosphatidylethanolamine (1-18:0, 2-18:1) ⇌ triglyceride (1-16:1, 2-18:1, 3-18:1) + 1-acylglycerophosphoethanolamine (18:0)  (endoplasmic reticulum membrane)
   Genes: Hanpo2_86309
   Note: Included by getModelFromHomology

111. PE (1-18:1, 2-18:1) diacylglycerol (1-16:1, 2-18:1) acyltransferase, ER membrane, EC 2.3.1.158
   diglyceride (1-16:1, 2-18:1) + phosphatidylethanolamine (1-18:1, 2-18:1) ⇌ triglyceride (1-16:1, 2-18:1, 3-18:1) + 1-acylglycerophosphoethanolamine (18:1)  (endoplasmic reticulum membrane)
   Genes: Hanpo2_86309
   Note: Included by getModelFromHomology

112. PC (1-16:0, 2-18:1) diacylglycerol (1-16:1, 2-18:1) acyltransferase, ER membrane, EC 2.3.1.158
   diglyceride (1-16:1, 2-18:1) + phosphatidylcholine (1-16:0, 2-18:1) ⇌ triglyceride (1-16:1, 2-18:1, 3-18:1) + 1-acylglycerophosphocholine (16:0)  (endoplasmic reticulum membrane)
   Genes: Hanpo2_86309
   Note: Included by getModelFromHomology

113. PC (1-16:1, 2-18:1) diacylglycerol (1-16:1, 2-18:1) acyltransferase, ER membrane, EC 2.3.1.158
   diglyceride (1-16:1, 2-18:1) + phosphatidylcholine (1-16:1, 2-18:1) ⇌ triglyceride (1-16:1, 2-18:1, 3-18:1) + 1-acylglycerophosphocholine (16:1)  (endoplasmic reticulum membrane)
   Genes: Hanpo2_86309
   Note: Included by getModelFromHomology

114. PC (1-18:0, 2-18:1) diacylglycerol (1-16:1, 2-18:1) acyltransferase, ER membrane, EC 2.3.1.158
   diglyceride (1-16:1, 2-18:1) + phosphatidylcholine (1-18:0, 2-18:1) ⇌ triglyceride (1-16:1, 2-18:1, 3-18:1) + 1-acylglycerophosphocholine (18:0)  (endoplasmic reticulum membrane)
   Genes: Hanpo2_86309
   Note: Included by getModelFromHomology

115. PC (1-18:0, 2-16:1) diacylglycerol (1-18:0, 2-18:1) acyltransferase, ER membrane, EC 2.3.1.158
   diglyceride (1-18:0, 2-18:1) + phosphatidylcholine (1-18:0, 2-16:1) ⇌ triglyceride (1-18:0, 2-18:1, 3-16:1) + 1-acylglycerophosphocholine (18:0)  (endoplasmic reticulum membrane)
   Genes: Hanpo2_86309
   Note: Included by getModelFromHomology

116. PE (1-16:0, 2-16:1) diacylglycerol (1-18:0, 2-18:1) acyltransferase, ER membrane, EC 2.3.1.158
   diglyceride (1-18:0, 2-18:1) + phosphatidylethanolamine (1-16:0, 2-16:1) ⇌ triglyceride (1-18:0, 2-18:1, 3-16:1) + 1-acylglycerophosphoethanolamine (16:0)  (endoplasmic reticulum membrane)
   Genes: Hanpo2_86309
   Note: Included by getModelFromHomology

117. PE (1-16:1, 2-16:1) diacylglycerol (1-18:0, 2-18:1) acyltransferase, ER membrane, EC 2.3.1.158
   diglyceride (1-18:0, 2-18:1) + phosphatidylethanolamine (1-16:1, 2-16:1) ⇌ triglyceride (1-18:0, 2-18:1, 3-16:1) + 1-acylglycerophosphoethanolamine (16:1)  (endoplasmic reticulum membrane)
   Genes: Hanpo2_86309
   Note: Included by getModelFromHomology

118. PE (1-18:0, 2-16:1) diacylglycerol (1-18:0, 2-18:1) acyltransferase, ER membrane, EC 2.3.1.158
   diglyceride (1-18:0, 2-18:1) + phosphatidylethanolamine (1-18:0, 2-16:1) ⇌ triglyceride (1-18:0, 2-18:1, 3-16:1) + 1-acylglycerophosphoethanolamine (18:0)  (endoplasmic reticulum membrane)
   Genes: Hanpo2_86309
   Note: Included by getModelFromHomology

119. PE (1-18:1, 2-16:1) diacylglycerol (1-18:0, 2-18:1) acyltransferase, ER membrane, EC 2.3.1.158
   diglyceride (1-18:0, 2-18:1) + phosphatidylethanolamine (1-18:1, 2-16:1) ⇌ triglyceride (1-18:0, 2-18:1, 3-16:1) + 1-acylglycerophosphoethanolamine (18:1)  (endoplasmic reticulum membrane)
   Genes: Hanpo2_86309
   Note: Included by getModelFromHomology

120. PC (1-16:0, 2-16:1) diacylglycerol (1-18:0, 2-18:1) acyltransferase, ER membrane, EC 2.3.1.158
   diglyceride (1-18:0, 2-18:1) + phosphatidylcholine (1-16:0, 2-16:1) ⇌ triglyceride (1-18:0, 2-18:1, 3-16:1) + 1-acylglycerophosphocholine (16:0)  (endoplasmic reticulum membrane)
   Genes: Hanpo2_86309
   Note: Included by getModelFromHomology

121. PC (1-16:1, 2-16:1) diacylglycerol (1-18:0, 2-18:1) acyltransferase, ER membrane, EC 2.3.1.158
   diglyceride (1-18:0, 2-18:1) + phosphatidylcholine (1-16:1, 2-16:1) ⇌ triglyceride (1-18:0, 2-18:1, 3-16:1) + 1-acylglycerophosphocholine (16:1)  (endoplasmic reticulum membrane)
   Genes: Hanpo2_86309
   Note: Included by getModelFromHomology

122. PC (1-18:1, 2-16:1) diacylglycerol (1-18:0, 2-18:1) acyltransferase, ER membrane, EC 2.3.1.158
   diglyceride (1-18:0, 2-18:1) + phosphatidylcholine (1-18:1, 2-16:1) ⇌ triglyceride (1-18:0, 2-18:1, 3-16:1) + 1-acylglycerophosphocholine (18:1)  (endoplasmic reticulum membrane)
   Genes: Hanpo2_86309
   Note: Included by getModelFromHomology

123. PC (1-18:1, 2-18:1) diacylglycerol (1-18:0, 2-18:1) acyltransferase, ER membrane, EC 2.3.1.158
   diglyceride (1-18:0, 2-18:1) + phosphatidylcholine (1-18:1, 2-18:1) ⇌ triglyceride (1-18:0, 2-18:1, 3-18:1) + 1-acylglycerophosphocholine (18:1)  (endoplasmic reticulum membrane)
   Genes: Hanpo2_86309
   Note: Included by getModelFromHomology

124. PE (1-16:0, 2-18:1) diacylglycerol (1-18:0, 2-18:1) acyltransferase, ER membrane, EC 2.3.1.158
   diglyceride (1-18:0, 2-18:1) + phosphatidylethanolamine (1-16:0, 2-18:1) ⇌ triglyceride (1-18:0, 2-18:1, 3-18:1) + 1-acylglycerophosphoethanolamine (16:0)  (endoplasmic reticulum membrane)
   Genes: Hanpo2_86309
   Note: Included by getModelFromHomology

125. PE (1-16:1, 2-18:1) diacylglycerol (1-18:0, 2-18:1) acyltransferase, ER membrane, EC 2.3.1.158
   diglyceride (1-18:0, 2-18:1) + phosphatidylethanolamine (1-16:1, 2-18:1) ⇌ triglyceride (1-18:0, 2-18:1, 3-18:1) + 1-acylglycerophosphoethanolamine (16:1)  (endoplasmic reticulum membrane)
   Genes: Hanpo2_86309
   Note: Included by getModelFromHomology

126. PE (1-18:0, 2-18:1) diacylglycerol (1-18:0, 2-18:1) acyltransferase, ER membrane, EC 2.3.1.158
   diglyceride (1-18:0, 2-18:1) + phosphatidylethanolamine (1-18:0, 2-18:1) ⇌ triglyceride (1-18:0, 2-18:1, 3-18:1) + 1-acylglycerophosphoethanolamine (18:0)  (endoplasmic reticulum membrane)
   Genes: Hanpo2_86309
   Note: Included by getModelFromHomology

127. PE (1-18:1, 2-18:1) diacylglycerol (1-18:0, 2-18:1) acyltransferase, ER membrane, EC 2.3.1.158
   diglyceride (1-18:0, 2-18:1) + phosphatidylethanolamine (1-18:1, 2-18:1) ⇌ triglyceride (1-18:0, 2-18:1, 3-18:1) + 1-acylglycerophosphoethanolamine (18:1)  (endoplasmic reticulum membrane)
   Genes: Hanpo2_86309
   Note: Included by getModelFromHomology

128. PC (1-16:0, 2-18:1) diacylglycerol (1-18:0, 2-18:1) acyltransferase, ER membrane, EC 2.3.1.158
   diglyceride (1-18:0, 2-18:1) + phosphatidylcholine (1-16:0, 2-18:1) ⇌ triglyceride (1-18:0, 2-18:1, 3-18:1) + 1-acylglycerophosphocholine (16:0)  (endoplasmic reticulum membrane)
   Genes: Hanpo2_86309
   Note: Included by getModelFromHomology

129. PC (1-16:1, 2-18:1) diacylglycerol (1-18:0, 2-18:1) acyltransferase, ER membrane, EC 2.3.1.158
   diglyceride (1-18:0, 2-18:1) + phosphatidylcholine (1-16:1, 2-18:1) ⇌ triglyceride (1-18:0, 2-18:1, 3-18:1) + 1-acylglycerophosphocholine (16:1)  (endoplasmic reticulum membrane)
   Genes: Hanpo2_86309
   Note: Included by getModelFromHomology

130. PC (1-18:0, 2-18:1) diacylglycerol (1-18:0, 2-18:1) acyltransferase, ER membrane, EC 2.3.1.158
   diglyceride (1-18:0, 2-18:1) + phosphatidylcholine (1-18:0, 2-18:1) ⇌ triglyceride (1-18:0, 2-18:1, 3-18:1) + 1-acylglycerophosphocholine (18:0)  (endoplasmic reticulum membrane)
   Genes: Hanpo2_86309
   Note: Included by getModelFromHomology

131. PC (1-18:0, 2-16:1) diacylglycerol (1-18:1, 2-18:1) acyltransferase, ER membrane, EC 2.3.1.158
   diglyceride (1-18:1, 2-18:1) + phosphatidylcholine (1-18:0, 2-16:1) ⇌ triglyceride (1-18:1, 2-18:1, 3-16:1) + 1-acylglycerophosphocholine (18:0)  (endoplasmic reticulum membrane)
   Genes: Hanpo2_86309
   Note: Included by getModelFromHomology

132. PE (1-16:0, 2-16:1) diacylglycerol (1-18:1, 2-18:1) acyltransferase, ER membrane, EC 2.3.1.158
   diglyceride (1-18:1, 2-18:1) + phosphatidylethanolamine (1-16:0, 2-16:1) ⇌ triglyceride (1-18:1, 2-18:1, 3-16:1) + 1-acylglycerophosphoethanolamine (16:0)  (endoplasmic reticulum membrane)
   Genes: Hanpo2_86309
   Note: Included by getModelFromHomology

133. PE (1-16:1, 2-16:1) diacylglycerol (1-18:1, 2-18:1) acyltransferase, ER membrane, EC 2.3.1.158
   diglyceride (1-18:1, 2-18:1) + phosphatidylethanolamine (1-16:1, 2-16:1) ⇌ triglyceride (1-18:1, 2-18:1, 3-16:1) + 1-acylglycerophosphoethanolamine (16:1)  (endoplasmic reticulum membrane)
   Genes: Hanpo2_86309
   Note: Included by getModelFromHomology

134. PE (1-18:0, 2-16:1) diacylglycerol (1-18:1, 2-18:1) acyltransferase, ER membrane, EC 2.3.1.158
   diglyceride (1-18:1, 2-18:1) + phosphatidylethanolamine (1-18:0, 2-16:1) ⇌ triglyceride (1-18:1, 2-18:1, 3-16:1) + 1-acylglycerophosphoethanolamine (18:0)  (endoplasmic reticulum membrane)
   Genes: Hanpo2_86309
   Note: Included by getModelFromHomology

135. PE (1-18:1, 2-16:1) diacylglycerol (1-18:1, 2-18:1) acyltransferase, ER membrane, EC 2.3.1.158
   diglyceride (1-18:1, 2-18:1) + phosphatidylethanolamine (1-18:1, 2-16:1) ⇌ triglyceride (1-18:1, 2-18:1, 3-16:1) + 1-acylglycerophosphoethanolamine (18:1)  (endoplasmic reticulum membrane)
   Genes: Hanpo2_86309
   Note: Included by getModelFromHomology

136. PC (1-16:0, 2-16:1) diacylglycerol (1-18:1, 2-18:1) acyltransferase, ER membrane, EC 2.3.1.158
   diglyceride (1-18:1, 2-18:1) + phosphatidylcholine (1-16:0, 2-16:1) ⇌ triglyceride (1-18:1, 2-18:1, 3-16:1) + 1-acylglycerophosphocholine (16:0)  (endoplasmic reticulum membrane)
   Genes: Hanpo2_86309
   Note: Included by getModelFromHomology

137. PC (1-16:1, 2-16:1) diacylglycerol (1-18:1, 2-18:1) acyltransferase, ER membrane, EC 2.3.1.158
   diglyceride (1-18:1, 2-18:1) + phosphatidylcholine (1-16:1, 2-16:1) ⇌ triglyceride (1-18:1, 2-18:1, 3-16:1) + 1-acylglycerophosphocholine (16:1)  (endoplasmic reticulum membrane)
   Genes: Hanpo2_86309
   Note: Included by getModelFromHomology

138. PC (1-18:1, 2-16:1) diacylglycerol (1-18:1, 2-18:1) acyltransferase, ER membrane, EC 2.3.1.158
   diglyceride (1-18:1, 2-18:1) + phosphatidylcholine (1-18:1, 2-16:1) ⇌ triglyceride (1-18:1, 2-18:1, 3-16:1) + 1-acylglycerophosphocholine (18:1)  (endoplasmic reticulum membrane)
   Genes: Hanpo2_86309
   Note: Included by getModelFromHomology

139. PC (1-18:1, 2-18:1) diacylglycerol (1-18:1, 2-18:1) acyltransferase, ER membrane, EC 2.3.1.158
   diglyceride (1-18:1, 2-18:1) + phosphatidylcholine (1-18:1, 2-18:1) ⇌ triglyceride (1-18:1, 2-18:1, 3-18:1) + 1-acylglycerophosphocholine (18:1)  (endoplasmic reticulum membrane)
   Genes: Hanpo2_86309
   Note: Included by getModelFromHomology

140. PE (1-16:0, 2-18:1) diacylglycerol (1-18:1, 2-18:1) acyltransferase, ER membrane, EC 2.3.1.158
   diglyceride (1-18:1, 2-18:1) + phosphatidylethanolamine (1-16:0, 2-18:1) ⇌ triglyceride (1-18:1, 2-18:1, 3-18:1) + 1-acylglycerophosphoethanolamine (16:0)  (endoplasmic reticulum membrane)
   Genes: Hanpo2_86309
   Note: Included by getModelFromHomology

141. PE (1-16:1, 2-18:1) diacylglycerol (1-18:1, 2-18:1) acyltransferase, ER membrane, EC 2.3.1.158
   diglyceride (1-18:1, 2-18:1) + phosphatidylethanolamine (1-16:1, 2-18:1) ⇌ triglyceride (1-18:1, 2-18:1, 3-18:1) + 1-acylglycerophosphoethanolamine (16:1)  (endoplasmic reticulum membrane)
   Genes: Hanpo2_86309
   Note: Included by getModelFromHomology

142. PE (1-18:0, 2-18:1) diacylglycerol (1-18:1, 2-18:1) acyltransferase, ER membrane, EC 2.3.1.158
   diglyceride (1-18:1, 2-18:1) + phosphatidylethanolamine (1-18:0, 2-18:1) ⇌ triglyceride (1-18:1, 2-18:1, 3-18:1) + 1-acylglycerophosphoethanolamine (18:0)  (endoplasmic reticulum membrane)
   Genes: Hanpo2_86309
   Note: Included by getModelFromHomology

143. PE (1-18:1, 2-18:1) diacylglycerol (1-18:1, 2-18:1) acyltransferase, ER membrane, EC 2.3.1.158
   diglyceride (1-18:1, 2-18:1) + phosphatidylethanolamine (1-18:1, 2-18:1) ⇌ triglyceride (1-18:1, 2-18:1, 3-18:1) + 1-acylglycerophosphoethanolamine (18:1)  (endoplasmic reticulum membrane)
   Genes: Hanpo2_86309
   Note: Included by getModelFromHomology

144. PC (1-16:0, 2-18:1) diacylglycerol (1-18:1, 2-18:1) acyltransferase, ER membrane, EC 2.3.1.158
   diglyceride (1-18:1, 2-18:1) + phosphatidylcholine (1-16:0, 2-18:1) ⇌ triglyceride (1-18:1, 2-18:1, 3-18:1) + 1-acylglycerophosphocholine (16:0)  (endoplasmic reticulum membrane)
   Genes: Hanpo2_86309
   Note: Included by getModelFromHomology

145. PC (1-16:1, 2-18:1) diacylglycerol (1-18:1, 2-18:1) acyltransferase, ER membrane, EC 2.3.1.158
   diglyceride (1-18:1, 2-18:1) + phosphatidylcholine (1-16:1, 2-18:1) ⇌ triglyceride (1-18:1, 2-18:1, 3-18:1) + 1-acylglycerophosphocholine (16:1)  (endoplasmic reticulum membrane)
   Genes: Hanpo2_86309
   Note: Included by getModelFromHomology

146. PC (1-18:0, 2-18:1) diacylglycerol (1-18:1, 2-18:1) acyltransferase, ER membrane, EC 2.3.1.158
   diglyceride (1-18:1, 2-18:1) + phosphatidylcholine (1-18:0, 2-18:1) ⇌ triglyceride (1-18:1, 2-18:1, 3-18:1) + 1-acylglycerophosphocholine (18:0)  (endoplasmic reticulum membrane)
   Genes: Hanpo2_86309
   Note: Included by getModelFromHomology

147. diacylglycerol acyltransferase (1-16:0, 2-16:1, 3-18:0), ER membrane, EC 2.3.1.20, 2.3.1.22, 2.3.1.26
   stearoyl-CoA + diglyceride (1-16:0, 2-16:1) → coenzyme A + triglyceride (1-16:0, 2-16:1, 3-18:0)  (endoplasmic reticulum membrane)
   Genes: Hanpo2_74573 or Hanpo2_74573 or Hanpo2_16612
   Note: Included by getModelFromHomology

148. diacylglycerol acyltransferase (1-16:0, 2-16:1, 3-18:1), ER membrane, EC 2.3.1.20, 2.3.1.22, 2.3.1.26
   oleoyl-CoA + diglyceride (1-16:0, 2-16:1) → coenzyme A + triglyceride (1-16:0, 2-16:1, 3-18:1)  (endoplasmic reticulum membrane)
   Genes: Hanpo2_74573 or Hanpo2_74573 or Hanpo2_16612
   Note: Included by getModelFromHomology

149. 1-acyl-sn-glycerol-3-phosphate acyltransferase (1-16:0, 2-18:1), ER membrane, EC 2.3.1.23, 2.3.1.51
   oleoyl-CoA + 1-acyl-sn-glycerol 3-phosphate (16:0) → coenzyme A + phosphatidate (1-16:0, 2-18:1)  (endoplasmic reticulum membrane)
   Genes: Hanpo2_15775 or Hanpo2_16181
   Note: Included by getModelFromHomology

150. PA phosphatase (1-16:0, 2-18:1), ER membrane, EC 3.1.3.4
   H2O + phosphatidate (1-16:0, 2-18:1) → phosphate + diglyceride (1-16:0, 2-18:1)  (endoplasmic reticulum membrane)
   Genes: Hanpo2_90368
   Note: Included by getModelFromHomology

151. diacylglycerol acyltransferase (1-16:0, 2-18:1, 3-16:0), ER membrane, EC 2.3.1.20, 2.3.1.22, 2.3.1.26
   palmitoyl-CoA + diglyceride (1-16:0, 2-18:1) → coenzyme A + triglyceride (1-16:0, 2-18:1, 3-16:0)  (endoplasmic reticulum membrane)
   Genes: Hanpo2_74573 or Hanpo2_74573 or Hanpo2_16612
   Note: Included by getModelFromHomology

152. diacylglycerol acyltransferase (1-16:0, 2-18:1, 3-16:1), ER membrane, EC 2.3.1.20, 2.3.1.22, 2.3.1.26
   palmitoleoyl-CoA(4-) + diglyceride (1-16:0, 2-18:1) → coenzyme A + triglyceride (1-16:0, 2-18:1, 3-16:1)  (endoplasmic reticulum membrane)
   Genes: Hanpo2_74573 or Hanpo2_74573 or Hanpo2_16612
   Note: Included by getModelFromHomology

153. diacylglycerol acyltransferase (1-16:0, 2-18:1, 3-18:0), ER membrane, EC 2.3.1.20, 2.3.1.22, 2.3.1.26
   stearoyl-CoA + diglyceride (1-16:0, 2-18:1) → coenzyme A + triglyceride (1-16:0, 2-18:1, 3-18:0)  (endoplasmic reticulum membrane)
   Genes: Hanpo2_74573 or Hanpo2_74573 or Hanpo2_16612
   Note: Included by getModelFromHomology

154. diacylglycerol acyltransferase (1-16:0, 2-18:1, 3-18:1), ER membrane, EC 2.3.1.20, 2.3.1.22, 2.3.1.26
   oleoyl-CoA + diglyceride (1-16:0, 2-18:1) → coenzyme A + triglyceride (1-16:0, 2-18:1, 3-18:1)  (endoplasmic reticulum membrane)
   Genes: Hanpo2_74573 or Hanpo2_74573 or Hanpo2_16612
   Note: Included by getModelFromHomology

155. glycerol-3-phosphate acyltransferase (16:1), ER membrane, EC 2.3.1.15, 2.3.1.42
   palmitoleoyl-CoA(4-) + glycerol 3-phosphate → coenzyme A + 1-acyl-sn-glycerol 3-phosphate (16:1)  (endoplasmic reticulum membrane)
   Genes: Hanpo2_15991 or Hanpo2_16530 or Hanpo2_15991 or Hanpo2_16530
   Note: Included by getModelFromHomology

156. 1-acyl-sn-glycerol-3-phosphate acyltransferase (1-16:1, 2-16:1), ER membrane, EC 2.3.1.23, 2.3.1.51
   palmitoleoyl-CoA(4-) + 1-acyl-sn-glycerol 3-phosphate (16:1) → coenzyme A + phosphatidate (1-16:1, 2-16:1)  (endoplasmic reticulum membrane)
   Genes: Hanpo2_16181
   Note: Included by getModelFromHomology

157. PA phosphatase (1-16:1, 2-16:1), ER membrane, EC 3.1.3.4
   H2O + phosphatidate (1-16:1, 2-16:1) → phosphate + diglyceride (1-16:1, 2-16:1)  (endoplasmic reticulum membrane)
   Genes: Hanpo2_90368
   Note: Included by getModelFromHomology

158. diacylglycerol acyltransferase (1-16:1, 2-16:1, 3-16:0), ER membrane, EC 2.3.1.20, 2.3.1.22, 2.3.1.26
   palmitoyl-CoA + diglyceride (1-16:1, 2-16:1) → coenzyme A + triglyceride (1-16:1, 2-16:1, 3-16:0)  (endoplasmic reticulum membrane)
   Genes: Hanpo2_74573 or Hanpo2_74573 or Hanpo2_16612
   Note: Included by getModelFromHomology

159. diacylglycerol acyltransferase (1-16:1, 2-16:1, 3-16:1), ER membrane, EC 2.3.1.20, 2.3.1.22, 2.3.1.26
   palmitoleoyl-CoA(4-) + diglyceride (1-16:1, 2-16:1) → coenzyme A + triglyceride (1-16:1, 2-16:1, 3-16:1)  (endoplasmic reticulum membrane)
   Genes: Hanpo2_74573 or Hanpo2_74573 or Hanpo2_16612
   Note: Included by getModelFromHomology

160. diacylglycerol acyltransferase (1-16:1, 2-16:1, 3-18:0), ER membrane, EC 2.3.1.20, 2.3.1.22, 2.3.1.26
   stearoyl-CoA + diglyceride (1-16:1, 2-16:1) → coenzyme A + triglyceride (1-16:1, 2-16:1, 3-18:0)  (endoplasmic reticulum membrane)
   Genes: Hanpo2_74573 or Hanpo2_74573 or Hanpo2_16612
   Note: Included by getModelFromHomology

161. diacylglycerol acyltransferase (1-16:1, 2-16:1, 3-18:1), ER membrane, EC 2.3.1.20, 2.3.1.22, 2.3.1.26
   oleoyl-CoA + diglyceride (1-16:1, 2-16:1) → coenzyme A + triglyceride (1-16:1, 2-16:1, 3-18:1)  (endoplasmic reticulum membrane)
   Genes: Hanpo2_74573 or Hanpo2_74573 or Hanpo2_16612
   Note: Included by getModelFromHomology

162. 1-acyl-sn-glycerol-3-phosphate acyltransferase (1-16:1, 2-18:1), ER membrane, EC 2.3.1.23, 2.3.1.51
   oleoyl-CoA + 1-acyl-sn-glycerol 3-phosphate (16:1) → coenzyme A + phosphatidate (1-16:1, 2-18:1)  (endoplasmic reticulum membrane)
   Genes: Hanpo2_15775 or Hanpo2_16181
   Note: Included by getModelFromHomology

163. PA phosphatase (1-16:1, 2-18:1), ER membrane, EC 3.1.3.4
   H2O + phosphatidate (1-16:1, 2-18:1) → phosphate + diglyceride (1-16:1, 2-18:1)  (endoplasmic reticulum membrane)
   Genes: Hanpo2_90368
   Note: Included by getModelFromHomology

164. diacylglycerol acyltransferase (1-16:1, 2-18:1, 3-16:0), ER membrane, EC 2.3.1.20, 2.3.1.22, 2.3.1.26
   palmitoyl-CoA + diglyceride (1-16:1, 2-18:1) → coenzyme A + triglyceride (1-16:1, 2-18:1, 3-16:0)  (endoplasmic reticulum membrane)
   Genes: Hanpo2_74573 or Hanpo2_74573 or Hanpo2_16612
   Note: Included by getModelFromHomology

165. diacylglycerol acyltransferase (1-16:1, 2-18:1, 3-16:1), ER membrane, EC 2.3.1.20, 2.3.1.22, 2.3.1.26
   palmitoleoyl-CoA(4-) + diglyceride (1-16:1, 2-18:1) → coenzyme A + triglyceride (1-16:1, 2-18:1, 3-16:1)  (endoplasmic reticulum membrane)
   Genes: Hanpo2_74573 or Hanpo2_74573 or Hanpo2_16612
   Note: Included by getModelFromHomology

166. diacylglycerol acyltransferase (1-16:1, 2-18:1, 3-18:0), ER membrane, EC 2.3.1.20, 2.3.1.22, 2.3.1.26
   stearoyl-CoA + diglyceride (1-16:1, 2-18:1) → coenzyme A + triglyceride (1-16:1, 2-18:1, 3-18:0)  (endoplasmic reticulum membrane)
   Genes: Hanpo2_74573 or Hanpo2_74573 or Hanpo2_16612
   Note: Included by getModelFromHomology

167. diacylglycerol acyltransferase (1-16:1, 2-18:1, 3-18:1), ER membrane, EC 2.3.1.20, 2.3.1.22, 2.3.1.26
   oleoyl-CoA + diglyceride (1-16:1, 2-18:1) → coenzyme A + triglyceride (1-16:1, 2-18:1, 3-18:1)  (endoplasmic reticulum membrane)
   Genes: Hanpo2_74573 or Hanpo2_74573 or Hanpo2_16612
   Note: Included by getModelFromHomology

168. glycerol-3-phosphate acyltransferase (18:0), ER membrane, EC 2.3.1.15, 2.3.1.42
   stearoyl-CoA + glycerol 3-phosphate → coenzyme A + 1-acyl-sn-glycerol 3-phosphate (18:0)  (endoplasmic reticulum membrane)
   Genes: Hanpo2_15991 or Hanpo2_16530
   Note: Included by getModelFromHomology

169. 1-acyl-sn-glycerol-3-phosphate acyltransferase (1-18:0, 2-16:1), ER membrane, EC 2.3.1.23, 2.3.1.51
   palmitoleoyl-CoA(4-) + 1-acyl-sn-glycerol 3-phosphate (18:0) → coenzyme A + phosphatidate (1-18:0, 2-16:1)  (endoplasmic reticulum membrane)
   Genes: Hanpo2_16181
   Note: Included by getModelFromHomology

170. PA phosphatase (1-18:0, 2-16:1), ER membrane, EC 3.1.3.4
   H2O + phosphatidate (1-18:0, 2-16:1) → phosphate + diglyceride (1-18:0, 2-16:1)  (endoplasmic reticulum membrane)
   Genes: Hanpo2_90368
   Note: Included by getModelFromHomology

171. diacylglycerol acyltransferase (1-18:0, 2-16:1, 3-16:0), ER membrane, EC 2.3.1.20, 2.3.1.22, 2.3.1.26
   palmitoyl-CoA + diglyceride (1-18:0, 2-16:1) → coenzyme A + triglyceride (1-18:0, 2-16:1, 3-16:0)  (endoplasmic reticulum membrane)
   Genes: Hanpo2_74573 or Hanpo2_74573 or Hanpo2_16612
   Note: Included by getModelFromHomology

172. diacylglycerol acyltransferase (1-18:0, 2-16:1, 3-16:1), ER membrane, EC 2.3.1.20, 2.3.1.22, 2.3.1.26
   palmitoleoyl-CoA(4-) + diglyceride (1-18:0, 2-16:1) → coenzyme A + triglyceride (1-18:0, 2-16:1, 3-16:1)  (endoplasmic reticulum membrane)
   Genes: Hanpo2_74573 or Hanpo2_74573 or Hanpo2_16612
   Note: Included by getModelFromHomology

173. diacylglycerol acyltransferase (1-18:0, 2-16:1, 3-18:0), ER membrane, EC 2.3.1.20, 2.3.1.22, 2.3.1.26
   stearoyl-CoA + diglyceride (1-18:0, 2-16:1) → coenzyme A + triglyceride (1-18:0, 2-16:1, 3-18:0)  (endoplasmic reticulum membrane)
   Genes: Hanpo2_74573 or Hanpo2_74573 or Hanpo2_16612
   Note: Included by getModelFromHomology

174. diacylglycerol acyltransferase (1-18:0, 2-16:1, 3-18:1), ER membrane, EC 2.3.1.20, 2.3.1.22, 2.3.1.26
   oleoyl-CoA + diglyceride (1-18:0, 2-16:1) → coenzyme A + triglyceride (1-18:0, 2-16:1, 3-18:1)  (endoplasmic reticulum membrane)
   Genes: Hanpo2_74573 or Hanpo2_74573 or Hanpo2_16612
   Note: Included by getModelFromHomology

175. 1-acyl-sn-glycerol-3-phosphate acyltransferase (1-18:0, 2-18:1), ER membrane, EC 2.3.1.23, 2.3.1.51
   oleoyl-CoA + 1-acyl-sn-glycerol 3-phosphate (18:0) → coenzyme A + phosphatidate (1-18:0, 2-18:1)  (endoplasmic reticulum membrane)
   Genes: Hanpo2_15775 or Hanpo2_16181
   Note: Included by getModelFromHomology

176. PA phosphatase (1-18:0, 2-18:1), ER membrane, EC 3.1.3.4
   H2O + phosphatidate (1-18:0, 2-18:1) → phosphate + diglyceride (1-18:0, 2-18:1)  (endoplasmic reticulum membrane)
   Genes: Hanpo2_90368
   Note: Included by getModelFromHomology

177. diacylglycerol acyltransferase (1-18:0, 2-18:1, 3-16:0), ER membrane, EC 2.3.1.20, 2.3.1.22, 2.3.1.26
   palmitoyl-CoA + diglyceride (1-18:0, 2-18:1) → coenzyme A + triglyceride (1-18:0, 2-18:1, 3-16:0)  (endoplasmic reticulum membrane)
   Genes: Hanpo2_74573 or Hanpo2_74573 or Hanpo2_16612
   Note: Included by getModelFromHomology

178. diacylglycerol acyltransferase (1-18:0, 2-18:1, 3-16:1), ER membrane, EC 2.3.1.20, 2.3.1.22, 2.3.1.26
   palmitoleoyl-CoA(4-) + diglyceride (1-18:0, 2-18:1) → coenzyme A + triglyceride (1-18:0, 2-18:1, 3-16:1)  (endoplasmic reticulum membrane)
   Genes: Hanpo2_74573 or Hanpo2_74573 or Hanpo2_16612
   Note: Included by getModelFromHomology

179. diacylglycerol acyltransferase (1-18:0, 2-18:1, 3-18:0), ER membrane, EC 2.3.1.20, 2.3.1.22, 2.3.1.26
   stearoyl-CoA + diglyceride (1-18:0, 2-18:1) → coenzyme A + triglyceride (1-18:0, 2-18:1, 3-18:0)  (endoplasmic reticulum membrane)
   Genes: Hanpo2_74573 or Hanpo2_74573 or Hanpo2_16612
   Note: Included by getModelFromHomology

180. diacylglycerol acyltransferase (1-18:0, 2-18:1, 3-18:1), ER membrane, EC 2.3.1.20, 2.3.1.22, 2.3.1.26
   oleoyl-CoA + diglyceride (1-18:0, 2-18:1) → coenzyme A + triglyceride (1-18:0, 2-18:1, 3-18:1)  (endoplasmic reticulum membrane)
   Genes: Hanpo2_74573 or Hanpo2_74573 or Hanpo2_16612
   Note: Included by getModelFromHomology

181. glycerol-3-phosphate acyltransferase (18:1), ER membrane, EC 2.3.1.15, 2.3.1.42
   oleoyl-CoA + glycerol 3-phosphate → coenzyme A + 1-acyl-sn-glycerol 3-phosphate (18:1)  (endoplasmic reticulum membrane)
   Genes: Hanpo2_15991 or Hanpo2_16530
   Note: Included by getModelFromHomology

182. 1-acyl-sn-glycerol-3-phosphate acyltransferase (1-18:1, 2-16:1), ER membrane, EC 2.3.1.23, 2.3.1.51
   palmitoleoyl-CoA(4-) + 1-acyl-sn-glycerol 3-phosphate (18:1) → coenzyme A + phosphatidate (1-18:1, 2-16:1)  (endoplasmic reticulum membrane)
   Genes: Hanpo2_16181
   Note: Included by getModelFromHomology

183. PA phosphatase (1-18:1, 2-16:1), ER membrane, EC 3.1.3.4
   H2O + phosphatidate (1-18:1, 2-16:1) → phosphate + diglyceride (1-18:1, 2-16:1)  (endoplasmic reticulum membrane)
   Genes: Hanpo2_90368
   Note: Included by getModelFromHomology

184. diacylglycerol acyltransferase (1-18:1, 2-16:1, 3-16:0), ER membrane, EC 2.3.1.20, 2.3.1.22, 2.3.1.26
   palmitoyl-CoA + diglyceride (1-18:1, 2-16:1) → coenzyme A + triglyceride (1-18:1, 2-16:1, 3-16:0)  (endoplasmic reticulum membrane)
   Genes: Hanpo2_74573 or Hanpo2_74573 or Hanpo2_16612
   Note: Included by getModelFromHomology

185. diacylglycerol acyltransferase (1-18:1, 2-16:1, 3-16:1), ER membrane, EC 2.3.1.20, 2.3.1.22, 2.3.1.26
   palmitoleoyl-CoA(4-) + diglyceride (1-18:1, 2-16:1) → coenzyme A + triglyceride (1-18:1, 2-16:1, 3-16:1)  (endoplasmic reticulum membrane)
   Genes: Hanpo2_74573 or Hanpo2_74573 or Hanpo2_16612
   Note: Included by getModelFromHomology

186. diacylglycerol acyltransferase (1-18:1, 2-16:1, 3-18:0), ER membrane, EC 2.3.1.20, 2.3.1.22, 2.3.1.26
   stearoyl-CoA + diglyceride (1-18:1, 2-16:1) → coenzyme A + triglyceride (1-18:1, 2-16:1, 3-18:0)  (endoplasmic reticulum membrane)
   Genes: Hanpo2_74573 or Hanpo2_74573 or Hanpo2_16612
   Note: Included by getModelFromHomology

187. diacylglycerol acyltransferase (1-18:1, 2-16:1, 3-18:1), ER membrane, EC 2.3.1.20, 2.3.1.22, 2.3.1.26
   oleoyl-CoA + diglyceride (1-18:1, 2-16:1) → coenzyme A + triglyceride (1-18:1, 2-16:1, 3-18:1)  (endoplasmic reticulum membrane)
   Genes: Hanpo2_74573 or Hanpo2_74573 or Hanpo2_16612
   Note: Included by getModelFromHomology

188. 1-acyl-sn-glycerol-3-phosphate acyltransferase (1-18:1, 2-18:1), ER membrane, EC 2.3.1.23, 2.3.1.51
   oleoyl-CoA + 1-acyl-sn-glycerol 3-phosphate (18:1) → coenzyme A + phosphatidate (1-18:1, 2-18:1)  (endoplasmic reticulum membrane)
   Genes: Hanpo2_15775 or Hanpo2_16181
   Note: Included by getModelFromHomology

189. PA phosphatase (1-18:1, 2-18:1), ER membrane, EC 3.1.3.4
   H2O + phosphatidate (1-18:1, 2-18:1) → phosphate + diglyceride (1-18:1, 2-18:1)  (endoplasmic reticulum membrane)
   Genes: Hanpo2_90368
   Note: Included by getModelFromHomology

190. diacylglycerol acyltransferase (1-18:1, 2-18:1, 3-16:0), ER membrane, EC 2.3.1.20, 2.3.1.22, 2.3.1.26
   palmitoyl-CoA + diglyceride (1-18:1, 2-18:1) → coenzyme A + triglyceride (1-18:1, 2-18:1, 3-16:0)  (endoplasmic reticulum membrane)
   Genes: Hanpo2_74573 or Hanpo2_74573 or Hanpo2_16612
   Note: Included by getModelFromHomology

191. diacylglycerol acyltransferase (1-18:1, 2-18:1, 3-16:1), ER membrane, EC 2.3.1.20, 2.3.1.22, 2.3.1.26
   palmitoleoyl-CoA(4-) + diglyceride (1-18:1, 2-18:1) → coenzyme A + triglyceride (1-18:1, 2-18:1, 3-16:1)  (endoplasmic reticulum membrane)
   Genes: Hanpo2_74573 or Hanpo2_74573 or Hanpo2_16612
   Note: Included by getModelFromHomology

192. diacylglycerol acyltransferase (1-18:1, 2-18:1, 3-18:0), ER membrane, EC 2.3.1.20, 2.3.1.22, 2.3.1.26
   stearoyl-CoA + diglyceride (1-18:1, 2-18:1) → coenzyme A + triglyceride (1-18:1, 2-18:1, 3-18:0)  (endoplasmic reticulum membrane)
   Genes: Hanpo2_74573 or Hanpo2_74573 or Hanpo2_16612
   Note: Included by getModelFromHomology

193. diacylglycerol acyltransferase (1-18:1, 2-18:1, 3-18:1), ER membrane, EC 2.3.1.20, 2.3.1.22, 2.3.1.26
   oleoyl-CoA + diglyceride (1-18:1, 2-18:1) → coenzyme A + triglyceride (1-18:1, 2-18:1, 3-18:1)  (endoplasmic reticulum membrane)
   Genes: Hanpo2_74573 or Hanpo2_74573 or Hanpo2_16612
   Note: Included by getModelFromHomology

194. dihydroxyacetone phosphate acyltransferase (16:0), ER membrane, EC 2.3.1.15, 2.3.1.42
   palmitoyl-CoA + dihydroxyacetone phosphate → coenzyme A + acylglycerone phosphate (16:0)  (endoplasmic reticulum membrane)
   Genes: Hanpo2_15991 or Hanpo2_16530 or Hanpo2_15991 or Hanpo2_16530
   Note: Included by getModelFromHomology

195. dihydroxyacetone phosphate acyltransferase (16:1), ER membrane, EC 2.3.1.15, 2.3.1.42
   palmitoleoyl-CoA(4-) + dihydroxyacetone phosphate → coenzyme A + acylglycerone phosphate (16:1)  (endoplasmic reticulum membrane)
   Genes: Hanpo2_15991 or Hanpo2_16530 or Hanpo2_15991 or Hanpo2_16530
   Note: Included by getModelFromHomology

196. dihydroxyacetone phosphate acyltransferase (18:0), ER membrane, EC 2.3.1.15, 2.3.1.42
   stearoyl-CoA + dihydroxyacetone phosphate → coenzyme A + acylglycerone phosphate (18:0)  (endoplasmic reticulum membrane)
   Genes: Hanpo2_15991 or Hanpo2_16530
   Note: Included by getModelFromHomology

197. dihydroxyacetone phosphate acyltransferase (18:1), ER membrane, EC 2.3.1.15, 2.3.1.42
   oleoyl-CoA + dihydroxyacetone phosphate → coenzyme A + acylglycerone phosphate (18:1)  (endoplasmic reticulum membrane)
   Genes: Hanpo2_15991 or Hanpo2_16530
   Note: Included by getModelFromHomology

198. glycerol-3-phosphate acyltransferase (16:0), lipid particle, EC 2.3.1.15, 2.3.1.42
   glycerol 3-phosphate + palmitoyl-CoA → coenzyme A + 1-acyl-sn-glycerol 3-phosphate (16:0)  (lipid particle)
   Genes: Hanpo2_15991 or Hanpo2_16530
   Note: Included by getModelFromHomology

199. 1-acyl-sn-glycerol-3-phosphate acyltransferase (1-16:0, 2-18:1), lipid particle, EC 2.3.1.51, 3.1.1.3
   oleoyl-CoA + 1-acyl-sn-glycerol 3-phosphate (16:0) → coenzyme A + phosphatidate (1-16:0, 2-18:1)  (lipid particle)
   Genes: Hanpo2_15775 or Hanpo2_16477 or Hanpo2_16477
   Note: Included by getModelFromHomology

200. glycerol-3-phosphate acyltransferase (16:1), lipid particle, EC 2.3.1.15, 2.3.1.42
   glycerol 3-phosphate + palmitoleoyl-CoA(4-) → coenzyme A + 1-acyl-sn-glycerol 3-phosphate (16:1)  (lipid particle)
   Genes: Hanpo2_15991 or Hanpo2_16530
   Note: Included by getModelFromHomology

201. 1-acyl-sn-glycerol-3-phosphate acyltransferase (1-16:1, 2-18:1), lipid particle, EC 2.3.1.51, 3.1.1.3
   oleoyl-CoA + 1-acyl-sn-glycerol 3-phosphate (16:1) → coenzyme A + phosphatidate (1-16:1, 2-18:1)  (lipid particle)
   Genes: Hanpo2_15775 or Hanpo2_16477 or Hanpo2_16477
   Note: Included by getModelFromHomology

202. glycerol-3-phosphate acyltransferase (18:0), lipid particle, EC 2.3.1.15, 2.3.1.42
   glycerol 3-phosphate + stearoyl-CoA → coenzyme A + 1-acyl-sn-glycerol 3-phosphate (18:0)  (lipid particle)
   Genes: Hanpo2_15991 or Hanpo2_16530
   Note: Included by getModelFromHomology

203. 1-acyl-sn-glycerol-3-phosphate acyltransferase (1-18:0, 2-18:1), lipid particle, EC 2.3.1.51, 3.1.1.3
   oleoyl-CoA + 1-acyl-sn-glycerol 3-phosphate (18:0) → coenzyme A + phosphatidate (1-18:0, 2-18:1)  (lipid particle)
   Genes: Hanpo2_15775 or Hanpo2_16477 or Hanpo2_16477
   Note: Included by getModelFromHomology